Transport, Outer Membrane Porin in Kribbella catacumbae DSM 19601
Subsystem of EMBL GEMs Kribbella catacumbae DSM 19601, a genome-scale metabolic model of Kribbella catacumbae DSM 19601. It holds 82 reactions and 5 genes.
The model file names no subsystems; reactions are grouped by the subsystem or pathway that their identifiers have in BiGG, VMH, KEGG or MetaCyc, so a group may be only a fragment of its pathway.

reaction | equation | compartment | EC | gene rule | PMID
3hoxpactex: 3 hydroxyphenylacetic acid transport via diffusion extracellular to periplasm | 3 Hydroxyphenylacetic acid [extracellular space] <=> 3 Hydroxyphenylacetic acid [periplasm] | several | - | WP_020388348.1 or WP_083933316.1 | -
ACACtex: Acetoacetate transport via diffusion (extracellular to periplasm) | Acetoacetate [extracellular space] <=> Acetoacetate [periplasm] | several | - | - | -
ACSERtex: O-Acetyl-L-serine transport via diffusion (extracellular to periplasm) | O-Acetyl-L-serine [extracellular space] <=> O-Acetyl-L-serine [periplasm] | several | - | - | -
ACtex: Acetate transport via diffusion (extracellular to periplasm) | Acetate [extracellular space] <=> Acetate [periplasm] | several | - | WP_020386344.1 or WP_083934051.1 | -
AMPtex: AMP transport via diffusion (extracellular to periplasm) | AMP [extracellular space] <=> AMP [periplasm] | several | - | - | -
ANHGMtex: GlcNAc-anhMurNAc transport via diffusion (extracellular to periplasm) | N-Acetyl-D-glucosamine(anhydrous)N-Acetylmuramic acid [extracellular space] <=> N-Acetyl-D-glucosamine(anhydrous)N-Acetylmuramic acid [periplasm] | several | - | - | -
ARBtex: L-arabinose transport via diffusion (extracellular to periplasm) | L-Arabinose [extracellular space] <=> L-Arabinose [periplasm] | several | - | - | -
ASO3tex: Arsenite transport via diffusion (extracellular to periplasm) | Arsenite [extracellular space] <=> Arsenite [periplasm] | several | - | - | -
BUTSO3tex: Butanesulfonate transport via diffusion (extracellular to periplasm) | Butanesulfonate [extracellular space] <=> Butanesulfonate [periplasm] | several | - | WP_020386344.1 or WP_083934051.1 | -
BUTtex: Butyrate transport via diffusion (extracellular to periplasm) | Butyrate (n-C4:0) [extracellular space] <=> Butyrate (n-C4:0) [periplasm] | several | - | WP_020386344.1 or WP_083934051.1 | -
CA2tex: Calcium (Ca+2) transport via diffusion (extracellular to periplasm) | Calcium [extracellular space] <=> Calcium [periplasm] | several | 3.6.3.8 | WP_020386344.1 or WP_083934051.1 | -
CD2tex: Cadmium (Cd+2) transport via diffusion (extracellular to periplasm) | Cadmium [extracellular space] <=> Cadmium [periplasm] | several | - | WP_020386344.1 or WP_083934051.1 | -
CLBtex: Cellobiose transport transport via diffusion extracellular to periplasm | Cellobiose [extracellular space] <=> Cellobiose [periplasm] | several | - | WP_020388348.1 or WP_083933316.1 | -
CLBtpp: Cellobiose transport via permease | Cellobiose [periplasm] => Cellobiose [cytosol] | several | - | - | -
CLtex: Chloride (Cl-1) transport via diffusion (extracellular to periplasm) | Chloride [extracellular space] <=> Chloride [periplasm] | several | - | WP_020386344.1 or WP_083934051.1 | -
CMPtex: CMP transport via diffusion (extracellular to periplasm) | CMP [extracellular space] <=> CMP [periplasm] | several | - | - | -
CO2tex: CO2 transport via diffusion (extracellular to periplasm) | CO2 [extracellular space] <=> CO2 [periplasm] | several | - | WP_020386344.1 or WP_083934051.1 | -
COBALT2tex: Cobalt (Co+2) transport via diffusion (extracellular to periplasm) | Co2+ [extracellular space] <=> Co2+ [periplasm] | several | - | WP_020386344.1 or WP_083934051.1 | -
CRNtex: L-carnitine transport via diffusion (extracellular to periplasm) | L-Carnitine [extracellular space] <=> L-Carnitine [periplasm] | several | - | - | -
CU2tex: Copper (Cu+2) transport via diffusion (extracellular to periplasm) | Cu2+ [extracellular space] <=> Cu2+ [periplasm] | several | - | WP_020386344.1 or WP_083934051.1 | -
CUtex: Copper (Cu+1) transport via diffusion (extracellular to periplasm) | Cu+ [extracellular space] <=> Cu+ [periplasm] | several | - | WP_020386344.1 or WP_083934051.1 | -
DAMPtex: DAMP transport via diffusion (extracellular to periplasm) | DAMP [extracellular space] <=> DAMP [periplasm] | several | - | - | -
DARBtex: D-arabinose transport via diffusion (extracellular to periplasm) | D Arabinose [extracellular space] <=> D Arabinose [periplasm] | several | - | WP_020388348.1 or WP_083933316.1 | -
DCAtex: Decanoate transport via diffusion (extracellular to periplasm) | Decanoate (n-C10:0) [extracellular space] <=> Decanoate (n-C10:0) [periplasm] | several | - | - | -
DCMPtex: DCMP transport via diffusion (extracellular to periplasm) | DCMP [extracellular space] <=> DCMP [periplasm] | several | - | - | -
DGMPtex: DGMP transport via diffusion (extracellular to periplasm) | DGMP [extracellular space] <=> DGMP [periplasm] | several | - | - | -
DGSNtex: Deoxyguanosine transport via diffusion (extracellular to periplasm) | Deoxyguanosine [extracellular space] <=> Deoxyguanosine [periplasm] | several | - | - | -
DRIBtex: Deoxyribose transport via diffusion extracellular to periplasm | Deoxyribose [extracellular space] <=> Deoxyribose [periplasm] | several | - | WP_083933316.1 | -
DTMPtex: DTMP transport via diffusion (extracellular to periplasm) | DTMP [extracellular space] <=> DTMP [periplasm] | several | - | - | -
ETHSO3tex: Ethanesulfonate transport via diffusion (extracellular to periplasm) | Ethanesulfonate [extracellular space] <=> Ethanesulfonate [periplasm] | several | - | WP_020386344.1 or WP_083934051.1 | -
ETOHtex: Ethanol transport via diffusion (extracellular to periplasm) | Ethanol [extracellular space] <=> Ethanol [periplasm] | several | - | WP_020386344.1 or WP_083934051.1 | -
FE2tex: Iron (II) transport via diffusion (extracellular to periplasm) | Fe2+ [extracellular space] <=> Fe2+ [periplasm] | several | - | WP_020386344.1 or WP_083934051.1 | -
FE3tex: Iron (III) transport via diffusion (extracellular to periplasm) | Fe3+ [extracellular space] <=> Fe3+ [periplasm] | several | - | WP_020386344.1 or WP_083934051.1 | -
FOAMtex: Formamide transport via diffusion extracellular to periplasm | Formamide [extracellular space] <=> Formamide [periplasm] | several | - | WP_083933316.1 | -
G3PEtex: Glycero-3-phosphoethanolamine transport via diffusion (extracellular to periplasm) | Sn-Glycero-3-phosphoethanolamine [extracellular space] <=> Sn-Glycero-3-phosphoethanolamine [periplasm] | several | - | - | -
GALURtex: D-galacturonate transport via diffusion (extracellular to periplasm) | D-Galacturonate [extracellular space] <=> D-Galacturonate [periplasm] | several | - | WP_020386344.1 or WP_083934051.1 | -
GLCURtex: D-glucuronat transport via diffusion (extracellular to periplasm) | D-Glucuronate [extracellular space] <=> D-Glucuronate [periplasm] | several | - | WP_020386344.1 or WP_083934051.1 | -
GLYBtex: Glycine betaine transport via diffusion (extracellular to periplasm) | Glycine betaine [extracellular space] <=> Glycine betaine [periplasm] | several | - | - | -
GLYCtex: Glycerol transport via diffusion (extracellular to periplasm) | Glycerol [extracellular space] <=> Glycerol [periplasm] | several | - | WP_020386344.1 or WP_083934051.1 | -
GMPtex: GMP transport via diffusion (extracellular to periplasm) | GMP [extracellular space] <=> GMP [periplasm] | several | - | - | -
H2Otex: H2O transport via diffusion (extracellular to periplasm) | H2O [extracellular space] <=> H2O [periplasm] | several | - | WP_020386344.1 or WP_020392167.1 or WP_083934051.1 (can also be spontaneous) | -
H2tex: Hydrogen transport via diffusion (extracellular to periplasm) | H2 [extracellular space] <=> H2 [periplasm] | several | - | WP_020386344.1 or WP_083934051.1 | -
HG2tex: Mercury (Hg+2) transport via diffusion (extracellular to periplasm) | Hg2+ [extracellular space] <=> Hg2+ [periplasm] | several | - | - | -
HIStex: L-histidine transport via diffusion (extracellular to periplasm) | L-Histidine [extracellular space] <=> L-Histidine [periplasm] | several | - | - | -
Htex: Proton transport via diffusion (extracellular to periplasm) | H+ [extracellular space] <=> H+ [periplasm] | several | - | WP_020386344.1 or WP_083934051.1 | -
HYXNtex: Hypoxanthine transport via diffusion (extracellular to periplasm) | Hypoxanthine [extracellular space] <=> Hypoxanthine [periplasm] | several | - | WP_020386344.1 or WP_083934051.1 | -
ILEtex: L-isoleucine transport via diffusion (extracellular to periplasm) | L-Isoleucine [extracellular space] <=> L-Isoleucine [periplasm] | several | - | WP_020386344.1 or WP_083934051.1 | -
IMPtex: IMP transport via diffusion (extracellular to periplasm) | IMP [extracellular space] <=> IMP [periplasm] | several | - | - | -
INSTtex: Inositol transport via diffusion (extracellular to periplasm) | Myo-Inositol [extracellular space] <=> Myo-Inositol [periplasm] | several | - | - | -
ISETACtex: Isethionate transport via diffusion (extracellular to periplasm) | Isethionic acid [extracellular space] <=> Isethionic acid [periplasm] | several | - | WP_020386344.1 or WP_083934051.1 | -
Ktex: Potassium transport via diffusion (extracellular to periplasm) | Potassium [extracellular space] <=> Potassium [periplasm] | several | - | WP_020386344.1 or WP_083934051.1 | -
LEUtex: L-leucine transport via diffusion (extracellular to periplasm) | L-Leucine [extracellular space] <=> L-Leucine [periplasm] | several | - | WP_020386344.1 or WP_083934051.1 | -
LYStex: L-lysine transport via diffusion (extracellular to periplasm) | L-Lysine [extracellular space] <=> L-Lysine [periplasm] | several | - | WP_020386344.1 or WP_083934051.1 | -
MEOHtex: Methanol transport via diffusion (extracellular to periplasm) | Methanol [extracellular space] <=> Methanol [periplasm] | several | - | WP_020386344.1 or WP_083934051.1 | -
MG2tex: Magnesium (Mg+2) transport via diffusion (extracellular to periplasm) | Magnesium [extracellular space] <=> Magnesium [periplasm] | several | - | WP_020386344.1 or WP_083934051.1 | -
MNtex: Manganese (Mn+2) transport via diffusion (extracellular to periplasm) | Mn2+ [extracellular space] <=> Mn2+ [periplasm] | several | - | WP_020386344.1 or WP_083934051.1 | -
MOBDtex: Molybdate transport via diffusion (extracellular to periplasm) | Molybdate [extracellular space] <=> Molybdate [periplasm] | several | - | WP_020386344.1 or WP_083934051.1 | -
MSO3tex: Methanesulfonate transport via diffusion (extracellular to periplasm) | Methanesulfonate [extracellular space] <=> Methanesulfonate [periplasm] | several | - | WP_020386344.1 or WP_083934051.1 | -
NAtex: Sodium transport via diffusion (extracellular to periplasm) | Sodium [extracellular space] <=> Sodium [periplasm] | several | - | WP_020386344.1 or WP_083934051.1 | -
NH4tex: Ammonia transport via diffusion (extracellular to periplasm) | Ammonium [extracellular space] <=> Ammonium [periplasm] | several | - | WP_020386344.1 or WP_083934051.1 (can also be spontaneous) | -
NI2tex: Nickel transport via diffusion (extracellular to periplasm) | Nickel [extracellular space] <=> Nickel [periplasm] | several | - | WP_020386344.1 or WP_083934051.1 | -
NO2tex: Nitrite transport via diffusion (extracellular to periplasm) | Nitrite [extracellular space] <=> Nitrite [periplasm] | several | - | WP_020386344.1 or WP_083934051.1 | -
NO3tex: Nitrate transport via diffusion (extracellular to periplasm) | Nitrate [extracellular space] <=> Nitrate [periplasm] | several | - | WP_020386344.1 or WP_083934051.1 | -
OAAtex: Oxaloacetate transport via diffusion extracellular to periplasm | Oxaloacetate [extracellular space] <=> Oxaloacetate [periplasm] | several | 5.3.2.2 | WP_083933316.1 | -
OCTAtex: Octanoate transport via diffusion (extracellular to periplasm) | Octanoate (n-C8:0) [extracellular space] <=> Octanoate (n-C8:0) [periplasm] | several | - | - | -
PItex: Phosphate transport via diffusion (extracellular to periplasm) | Phosphate [extracellular space] <=> Phosphate [periplasm] | several | - | WP_020386344.1 or WP_083934051.1 | -
PPAtex: Propionate transport via diffusion | Propionate (n-C3:0) [extracellular space] <=> Propionate (n-C3:0) [periplasm] | several | - | WP_020386344.1 or WP_083934051.1 | -
PROGLYtex: L-Prolinylglycine transport via diffusion (extracellular to periplasm) | L-Prolinylglycine [extracellular space] <=> L-Prolinylglycine [periplasm] | several | - | - | -
PYRtex: Pyruvate transport via diffusion (extracellular to periplasm) | Pyruvate [extracellular space] <=> Pyruvate [periplasm] | several | - | WP_020386344.1 or WP_083934051.1 | -
RIBtex: Ribose transport via diffusion (extracellular to periplasm) | D-Ribose [extracellular space] <=> D-Ribose [periplasm] | several | - | - | -
SALCNtex: Salicin transport transport via diffusion extracellular to periplasm | Salicin [extracellular space] <=> Salicin [periplasm] | several | - | WP_020388348.1 or WP_083933316.1 | -
SKMtex: Shikimate transport via diffusion (extracellular to periplasm) | Shikimate [extracellular space] <=> Shikimate [periplasm] | several | - | - | -
SO4tex: Sulfate transport via diffusion (extracellular to periplasm) | Sulfate [extracellular space] <=> Sulfate [periplasm] | several | - | WP_020386344.1 or WP_083934051.1 | -
SULFACtex: Sulfoaceate transport via diffusion (extracellular to periplasm) | Sulfoacetate [extracellular space] <=> Sulfoacetate [periplasm] | several | - | WP_020386344.1 or WP_083934051.1 | -
TARTRDtex: D-tartrate transport via diffusion (extracellular to periplasm) | D-tartrate [extracellular space] <=> D-tartrate [periplasm] | several | - | - | -
TAURtex: Taurine transport via diffusion (extracellular to periplasm) | Taurine [extracellular space] <=> Taurine [periplasm] | several | - | WP_020386344.1 or WP_083934051.1 | -
TETtex: Tetrathionate transport via diffusion extracellular to periplasm | Tetrathionate [extracellular space] <=> Tetrathionate [periplasm] | several | - | WP_083933316.1 | -
TSULtex: Thiosulfate transport via diffusion (extracellular to periplasm) | Thiosulfate [extracellular space] <=> Thiosulfate [periplasm] | several | - | WP_020386344.1 or WP_083934051.1 | -
UMPtex: UMP transport via diffusion (extracellular to periplasm) | UMP [extracellular space] <=> UMP [periplasm] | several | - | - | -
VALtex: L-valine transport via diffusion (extracellular to periplasm) | L-Valine [extracellular space] <=> L-Valine [periplasm] | several | - | WP_020386344.1 or WP_083934051.1 | -
XMPtex: XMP transport via diffusion (extracellular to periplasm) | Xanthosine 5'-phosphate [extracellular space] <=> Xanthosine 5'-phosphate [periplasm] | several | - | - | -
Zn2tex: Zinc (Zn+2) transport via diffusion (extracellular to periplasm) | Zinc [extracellular space] <=> Zinc [periplasm] | several | - | WP_020386344.1 or WP_083934051.1 | -